One subsystem of AGORA2 Eggerthella lenta RC46F, a genome-scale metabolic model of Eggerthella lenta RC46F, version 2.01: 25 reactions and 30 genes.

reaction | equation | compartment | EC | gene rule | PMID
(R)-2,3-Dihydroxy-3-methylpentanoate:NADP+ oxidoreductase | (R)-2,3-Dihydroxy-3-methylpentanoate + NADP+ <-> (R)-3-Hydroxy-3-methyl-2-oxopentanoate + H+ + NADPH | cytosol | 1.1.1.86 | (Eggerthella_lenta_RC46F.CDS.2361 or Eggerthella_lenta_RC46F.CDS.2361_CDS) or (Eggerthella_lenta_RC46F.CDS.2361_CDS or Eggerthella_lenta_RC46F.CDS.2361) | -
(S)-2-Aceto-2-hydroxybutanoate isomerase | (S)-2-Aceto-2-hydroxybutanoate <-> (R)-3-Hydroxy-3-methyl-2-oxopentanoate | cytosol | 1.1.1.86, 5.4.99.3 | (Eggerthella_lenta_RC46F.CDS.2361 or Eggerthella_lenta_RC46F.CDS.2361_CDS) or (Eggerthella_lenta_RC46F.CDS.2361_CDS or Eggerthella_lenta_RC46F.CDS.2361) | -
acyl-CoA dehydrogenase (Isobutiryl-CoA) | 2 isobutyryl-CoA(4-) + O2 -> 2 2-Methylprop-2-enoyl-CoA + 2 H2O | cytosol | 1.3.8.1 | Eggerthella_lenta_RC46F.CDS.853 or Eggerthella_lenta_RC46F.CDS.829_CDS or Eggerthella_lenta_RC46F.CDS.829 or Eggerthella_lenta_RC46F.CDS.853_CDS | -
(2S)-alpha-Leucine 2,3-aminomutase | L-leucine <-> (3R)-beta-Leucine | cytosol | - | Eggerthella_lenta_RC46F.CDS.1345 or Eggerthella_lenta_RC46F.CDS.1345_CDS | -
dihydroxy-acid dehydratase (2,3-dihydroxy-3-methylbutanoate) | (R)-2,3-Dihydroxy-3-methylbutanoate -> 3-methyl-2-oxobutanoate + H2O | cytosol | 4.2.1.9 | Eggerthella_lenta_RC46F.CDS.2364 or Eggerthella_lenta_RC46F.CDS.2364_CDS | -
3-methyl-2-oxobutanoate synthase | 3-Carboxy-3-hydroxy-4-methylpentanoate + CoA + H+ <-> 3-methyl-2-oxobutanoate + Acetyl-CoA + H2O | cytosol | 2.3.3.13, 4.1.3.12 | Eggerthella_lenta_RC46F.CDS.822 or Eggerthella_lenta_RC46F.CDS.822_CDS | -
Valine Transaminase | 2-Oxoglutarate + L-valine <-> 3-methyl-2-oxobutanoate + L-glutamate | cytosol | 2.6.1.42, 2.6.1.6 | Eggerthella_lenta_RC46F.CDS.3167_CDS or Eggerthella_lenta_RC46F.CDS.3167 | -
Isoleucine Transaminase | 2-Oxoglutarate + L-isoleucine <-> 3-methyl-2-oxopentanoate + L-glutamate | cytosol | 2.6.1.42 | Eggerthella_lenta_RC46F.CDS.3167 or Eggerthella_lenta_RC46F.CDS.3167_CDS | -
2-oxoisovalerate dehydrogenase (acylating; 3-methyl-2-oxopentanoate) | 3-methyl-2-oxopentanoate + CoA + NAD+ -> 2-methylbutanoyl-CoA(4-) + CO2 + NADH | cytosol | 1.2.1.25 | - | -
(S)-2-methylbutanoyl-CoA:oxygen 2,3-oxidoreductase | 2 2-methylbutanoyl-CoA(4-) + O2 -> 2 2-methylcrotonoyl-CoA(4-) + 2 H2O | cytosol | 1.3.8.1 | Eggerthella_lenta_RC46F.CDS.853 or Eggerthella_lenta_RC46F.CDS.853_CDS or Eggerthella_lenta_RC46F.CDS.829 or Eggerthella_lenta_RC46F.CDS.829_CDS | -
Leucine Transaminase | 2-Oxoglutarate + L-leucine <-> 4-methyl-2-oxopentanoate + L-glutamate | cytosol | 2.6.1.42, 2.6.1.6, 2.6.1.67 | Eggerthella_lenta_RC46F.CDS.3167 or Eggerthella_lenta_RC46F.CDS.3167_CDS | -
2-oxoisovalerate dehydrogenase (acylating; 4-methyl-2-oxopentaoate) | 4-methyl-2-oxopentanoate + CoA + NAD+ <-> CO2 + Isovaleryl-CoA + NADH | cytosol | 1.2.1.25 | - | -
Dihydroxy-acid dehydratase (2,3-dihydroxy-3-methylpentanoate) | (R)-2,3-Dihydroxy-3-methylpentanoate -> 3-methyl-2-oxopentanoate + H2O | cytosol | 4.2.1.9 | Eggerthella_lenta_RC46F.CDS.2364_CDS or Eggerthella_lenta_RC46F.CDS.2364 | -
(2R,3S)-3-methylmalate:NAD+ oxidoreductase | D-erythro-3-Methylmalate + NAD+ -> 2-Oxobutanoate + CO2 + NADH | cytosol | - | Eggerthella_lenta_RC46F.CDS.3113_CDS or Eggerthella_lenta_RC46F.CDS.3113 | -
(S)-2-Aceto-2-hydroxybutanoate pyruvate-lyase (carboxylating) | 2-Oxobutanoate + Hydroxy ethyl Thiamin diphosphate <-> (S)-2-Aceto-2-hydroxybutanoate + Thiamine diphosphate | cytosol | 2.2.1.6 | (Eggerthella_lenta_RC46F.CDS.2363 or Eggerthella_lenta_RC46F.CDS.2363_CDS) and (Eggerthella_lenta_RC46F.CDS.2362_CDS or Eggerthella_lenta_RC46F.CDS.2362) | -
pyruvatethiamin diphosphate acetaldehydetransferase | H+ + Pyruvate + Thiamine diphosphate -> CO2 + Hydroxy ethyl Thiamin diphosphate | cytosol | 2.2.1.6 | (Eggerthella_lenta_RC46F.CDS.2362 or Eggerthella_lenta_RC46F.CDS.2362_CDS) and (Eggerthella_lenta_RC46F.CDS.2363_CDS or Eggerthella_lenta_RC46F.CDS.2363) | -
2-Acetolactate pyruvate-lyase (carboxylating) | (S)-2-Acetolactate + Thiamine diphosphate <-> Hydroxy ethyl Thiamin diphosphate + Pyruvate | cytosol | 2.2.1.6 | (Eggerthella_lenta_RC46F.CDS.2363_CDS or Eggerthella_lenta_RC46F.CDS.2363) and (Eggerthella_lenta_RC46F.CDS.2362 or Eggerthella_lenta_RC46F.CDS.2362_CDS) | -
3-isopropylmalate dehydrogenase (EC 1.1.1.85) | 3-Carboxy-2-hydroxy-4-methylpentanoate + NAD+ <-> 3-Carboxy-4-methyl-2-oxopentanoate + H+ + NADH | cytosol | 1.1.1.85 | (Eggerthella_lenta_RC46F.CDS.3113 or Eggerthella_lenta_RC46F.CDS.3113_CDS) or (Eggerthella_lenta_RC46F.CDS.3113_CDS or Eggerthella_lenta_RC46F.CDS.3113) | -
2-Oxo-4-methyl-3-carboxypentanoate decarboxylation | 3-Carboxy-4-methyl-2-oxopentanoate + H+ -> 4-methyl-2-oxopentanoate + CO2 | cytosol | 1.1.1.85 | Eggerthella_lenta_RC46F.CDS.3113_CDS or Eggerthella_lenta_RC46F.CDS.3113 | -
3-isopropylmalate dehydratase | 3-Carboxy-2-hydroxy-4-methylpentanoate <-> 2-Isopropylmaleate + H2O | cytosol | 4.2.1.33 | (Eggerthella_lenta_RC46F.CDS.3114_CDS or Eggerthella_lenta_RC46F.CDS.3114) or (Eggerthella_lenta_RC46F.CDS.3115_CDS or Eggerthella_lenta_RC46F.CDS.3115) or ((Eggerthella_lenta_RC46F.CDS.3115_CDS or Eggerthella_lenta_RC46F.CDS.3115) and (Eggerthella_lenta_RC46F.CDS.3114_CDS or Eggerthella_lenta_RC46F.CDS.3114)) | -
2-isopropylmalate hydratase | 2-Isopropylmaleate + H2O <-> 3-Carboxy-3-hydroxy-4-methylpentanoate | cytosol | 4.2.1.33 | (Eggerthella_lenta_RC46F.CDS.3114_CDS or Eggerthella_lenta_RC46F.CDS.3114) or (Eggerthella_lenta_RC46F.CDS.3115 or Eggerthella_lenta_RC46F.CDS.3115_CDS) or ((Eggerthella_lenta_RC46F.CDS.3115_CDS or Eggerthella_lenta_RC46F.CDS.3115) and (Eggerthella_lenta_RC46F.CDS.3114 or Eggerthella_lenta_RC46F.CDS.3114_CDS)) | -
ketol-acid reductoisomerase (2,3-dihydroxy-3-methylbutanoate) | (R)-2,3-Dihydroxy-3-methylbutanoate + NADP+ <-> (S)-2-Acetolactate + H+ + NADPH | cytosol | 1.1.1.86 | (Eggerthella_lenta_RC46F.CDS.2361 or Eggerthella_lenta_RC46F.CDS.2361_CDS) or (Eggerthella_lenta_RC46F.CDS.2361_CDS or Eggerthella_lenta_RC46F.CDS.2361) | -
(S)-2-Acetolactate isomerase | (S)-2-Acetolactate <-> 2-Oxo-3-hydroxyisovalerate | cytosol | 5.4.99.3, 1.1.1.86 | Eggerthella_lenta_RC46F.CDS.2361_CDS or Eggerthella_lenta_RC46F.CDS.2361 | -
ketol-acid reductoisomerase (2,3-dihydroxy-3-methylbutanoate) | (R)-2,3-Dihydroxy-3-methylbutanoate + NADP+ <-> 2-Oxo-3-hydroxyisovalerate + H+ + NADPH | cytosol | 1.1.1.86 | (Eggerthella_lenta_RC46F.CDS.2361 or Eggerthella_lenta_RC46F.CDS.2361_CDS) or (Eggerthella_lenta_RC46F.CDS.2361_CDS or Eggerthella_lenta_RC46F.CDS.2361) | -
(2R,3S)-2-methylmalyl-CoA hydro-lyase (2-methylfumaryl-CoA-forming) | L-erythro-3-Methylmalyl-CoA <-> H2O + H+ + Mesaconyl-CoA | cytosol | - | Eggerthella_lenta_RC46F.CDS.837 or Eggerthella_lenta_RC46F.CDS.1248_CDS or Eggerthella_lenta_RC46F.CDS.868 or Eggerthella_lenta_RC46F.CDS.1248 or Eggerthella_lenta_RC46F.CDS.837_CDS or Eggerthella_lenta_RC46F.CDS.868_CDS | -

Genes: Eggerthella_lenta_RC46F.CDS.2361, Eggerthella_lenta_RC46F.CDS.2361_CDS, Eggerthella_lenta_RC46F.CDS.822, Eggerthella_lenta_RC46F.CDS.822_CDS, Eggerthella_lenta_RC46F.CDS.2363, Eggerthella_lenta_RC46F.CDS.2363_CDS, Eggerthella_lenta_RC46F.CDS.2362_CDS, Eggerthella_lenta_RC46F.CDS.2362, Eggerthella_lenta_RC46F.CDS.853, Eggerthella_lenta_RC46F.CDS.853_CDS, Eggerthella_lenta_RC46F.CDS.829, Eggerthella_lenta_RC46F.CDS.829_CDS, Eggerthella_lenta_RC46F.CDS.1345, Eggerthella_lenta_RC46F.CDS.1345_CDS, Eggerthella_lenta_RC46F.CDS.2364, Eggerthella_lenta_RC46F.CDS.2364_CDS, Eggerthella_lenta_RC46F.CDS.3167, Eggerthella_lenta_RC46F.CDS.3167_CDS, Eggerthella_lenta_RC46F.CDS.3113_CDS, Eggerthella_lenta_RC46F.CDS.3113, Eggerthella_lenta_RC46F.CDS.3114_CDS, Eggerthella_lenta_RC46F.CDS.3114, Eggerthella_lenta_RC46F.CDS.3115_CDS, Eggerthella_lenta_RC46F.CDS.3115, Eggerthella_lenta_RC46F.CDS.837, Eggerthella_lenta_RC46F.CDS.1248_CDS, Eggerthella_lenta_RC46F.CDS.868, Eggerthella_lenta_RC46F.CDS.1248, Eggerthella_lenta_RC46F.CDS.837_CDS, Eggerthella_lenta_RC46F.CDS.868_CDS

Subsystem: Valine, leucine, and isoleucine metabolism